Leukotriene B4 biosynthesis in Sus scrofa

Class: Lipid metabolism. Proteins placed by automatic annotation (unreviewed entries).

Member: leukotriene-A4 hydrolase (EC 3.3.2.6). Genes: LTA4H (D0G776), AmpT (E0D7H7)
  leukotriene A4 + H2O = leukotriene B4 [RHEA:22324]
